A KEGG organism pathway
Organism: Limosilactobacillus mucosae (Prokaryotes > Bacteria > Bacilli > Limosilactobacillus)
Genes are placed on KEGG's reference pathway by orthology. The organism may not use every step.

[Interactions and regulation (reference wiring, genes placed by orthology)]
LBLM1_10575 [dltD] binds LBLM1_10565 [dltB].
LBLM1_10570 [dltC] binds D-Alanine.

[Genes]
LBLM1_06940: N-acetylmuramoyl-L-alanine amidase [K01448; EC 3.5.1.28]
LBLM1_10725: serine protease [K04771; EC 3.4.21.107]
LBLM1_10560: alanine-phosphoribitol ligase [K03367; EC 6.1.1.13]
LBLM1_10565: alanine transporter [K03739]
LBLM1_10570: cytochrome C552 [K14188; EC 6.1.1.13]
LBLM1_10575: cytochrome C552 [K03740]
LBLM1_01250: lysyl-tRNA synthetase [K14205; EC 2.3.2.3]

The pathway described above: Cationic antimicrobial peptide (CAMP) resistance - Limosilactobacillus mucosae
KEGG pathway lmu01503
Class: Human Diseases > Drug resistance: antimicrobial

Cationic antimicrobial peptides (CAMPs) play an important role in host defense against microbial infection and are key components of the innate immune response. These are found among all classes of life ranging from prokaryotes to humans. In addition to the natural peptides, thousands of synthetic variants have been produced. CAMPs weaken the integrity of the bacterial inner and outer membranes and subsequently kill bacterial cells. On the other hand, bacteria have developed a number of mechanisms against CAMPs. These resistance mechanisms include decreased affinity to CAMPs by substitution of anionic cell surface constituents with cationic molecules; biosynthesis and crosslinking of cell envelope components; external trapping mechanisms that bind or neutralize the CAMPs by direct secretion of proteins, or the release of CAMPs binding molecules from the host cell surface; membrane efflux pumps; and production of peptidases.

[Related pathways]
Amino sugar and nucleotide sugar metabolism; Two-component system
